Pathway: Platelet activation - Alexandromys fortis (reed vole)
KEGG pathway mfot04611
Organism: Alexandromys fortis (reed vole) (Eukaryotes > Animals > Mammals > Rodents)
Projected from a reference pathway through KEGG orthologs, so not all of it need apply to this organism.
Class: Organismal Systems > Immune system

## Interactions and regulation (reference wiring, genes placed by orthology)
- Key: -> activation, -| inhibition, => induced expression, =| repressed expression, --- binding, -+- dissociation, ..> indirect effect, -/- lost interaction, ... state change.
- Thromboxane A2 -> Tbxa2r
- Tbxa2r -> Gna13; 126510731 [GNAQ]
- Gna13 -> Arhgef1/Arhgef12
- Arhgef1/Arhgef12 -> Rhoa group (Rhoa, 126500660 [RHOA], 126508779 [RHOA], 126513781 [RHOA])
- Rhoa group -> Rock1/Rock2
- Rock1/Rock2 -> Ppp1cb group (Ppp1cb, Ppp1ca, Ppp1cc, Ppp1r12a, 126488330 [PPP1C], 126488640 [PPP1C]) (phosphorylation)
- Ppp1cb group -> 126507643 [MYL12]/126516047 [MYL12] (dephosphorylation)
- 126510731 [GNAQ] -> Plcb1 group (Plcb1, Plcb4, Plcb2, Plcb3)
- Plcb1 group -> D-myo-Inositol 1,4,5-trisphosphate; Diacylglycerol
- D-myo-Inositol 1,4,5-trisphosphate -> Itpr1/Itpr2/Itpr3
- Diacylglycerol -> Prkcz/Prkci; Rasgrp1/Rasgrp2
- Rasgrp1/Rasgrp2 -> Rap1a/Rap1b
- Rasgrp1/Rasgrp2 -> Pla2g4c group (Pla2g4c, Pla2g4d, Pla2g4b, Pla2g4e, Pla2g4f, Pla2g4a) (indirect effect)
- Rap1a/Rap1b -> Apbb1ip
- Apbb1ip -> Tln2/Tln1
- Tln2/Tln1 -> Itga2b/Itgb3
- Itga2b/Itgb3 -> Gna13
- Itga2b/Itgb3 --- Fga/Fgb/Fgg
- Gna13 -> Src
- Src -> Arhgap35 (phosphorylation)
- Src -> Fcgr2a/126496491 [FCGR2A]/126496539 [FCGR2A]
- Arhgap35 -| Rhoa group
- Fcgr2a/126496491 [FCGR2A]/126496539 [FCGR2A] -> Syk
- Syk -> Plcg2
- Plcg2 -> D-myo-Inositol 1,4,5-trisphosphate; Diacylglycerol
- Pla2g4c group -> Arachidonate
- Prkcz/Prkci -> Rap1a/Rap1b
- F2 -> F2r/F2rl3
- F2r/F2rl3 -> Gna13; 126510731 [GNAQ]
- ATP -> P2rx1
- Stim1 -> 126504218 [ORAI1] (indirect effect)
- ADP -> P2rx1; P2ry1; P2ry12
- P2ry1 -> 126510731 [GNAQ]
- P2ry12 -> Gnai3 group (Gnai3, Gnai2, Gnai1, 126512093 [GNAI])
- Gnai3 group -> Pik3cg/Pik3r5/Pik3r6
- Gnai3 group -| Adcy1 group (Adcy1, Adcy2, Adcy3, Adcy4, Adcy5, Adcy6, Adcy7, Adcy8, Adcy9)
- Adcy1 group -> 3',5'-Cyclic AMP
- 3',5'-Cyclic AMP -| Itpr1/Itpr2/Itpr3
- 3',5'-Cyclic AMP -> Prkaca/Prkacb/126512697 [PKA]
- Prkaca/Prkacb/126512697 [PKA] -> Vasp (phosphorylation)
- Vasp -> Actg1/Actb/126505916 [ACTB_G1]
- Actg1/Actb/126505916 [ACTB_G1] -> Itga2b/Itgb3
- Calcium cation -> Mylk3 group (Mylk3, Mylk4, Mylk2, Mylk); Rasgrp1/Rasgrp2
- Mylk3 group -> 126507643 [MYL12]/126516047 [MYL12] (phosphorylation)
- Fermt3 -> Itga2b/Itgb3
- Col1a2/Col1a1/Col3a1 -> Gp6; Itga2/Itgb1
- Gp6 --- Lyn; Fyn; Fcer1g
- Fcer1g --- Syk
- Fcer1g -> Pik3ca group (Pik3ca, Pik3cb, Pik3cd, Pik3r2, Pik3r3, Pik3r1)
- Pik3ca group -> the complex of Lcp2 + Btk + Plcg2; Akt2/Akt3/Akt1 (indirect effect)
- Akt2/Akt3/Akt1 -> Nos3 (phosphorylation)
- Nos3 -> Nitric oxide
- Nitric oxide -> Gucy1a2 group (Gucy1a2, Gucy1a1, Gucy1b1, 126507598 [GUCY1B])
- Gucy1a2 group -> 3',5'-Cyclic GMP
- 3',5'-Cyclic GMP -> Prkg1/Prkg2
- Prkg1/Prkg2 -> Mapk12 group (Mapk12, Mapk11, Mapk13, Mapk14)
- Mapk12 group -> Mapk1/Mapk3
- Mapk1/Mapk3 -> Pla2g4c group (indirect effect)
- Fyn -> Fcer1g (phosphorylation)
- Lyn -> Fcer1g (phosphorylation)
- Itga2/Itgb1 -> Pik3ca group
- Prostaglandin I2 -> Ptgir
- Ptgir -> 126508019 [GNAS]/126508023 [GNAS]
- 126508019 [GNAS]/126508023 [GNAS] -> Adcy1 group
- Phosphatidylinositol-3,4,5-trisphosphate -> Rasgrp1/Rasgrp2; Akt2/Akt3/Akt1
- Adamts13 -| Vwf
- Vwf -> the complex of Gp1ba + Gp1bb + Gp9 + Gp5
- the complex of Gp1ba + Gp1bb + Gp9 + Gp5 --- Lyn
- the complex of Gp1ba + Gp1bb + Gp9 + Gp5 -> Pik3ca group
- Ptgs1 -> Prostaglandin H2; Prostaglandin G2
- Tbxas1 -> Thromboxane A2

## Genes
- Ptgs1 (126491258): prostaglandin G/H synthase 1 isoform X1 [K00509; EC 1.14.99.1]
- Mylk3 (126487709): myosin light chain kinase 3 isoform X1 [K00907; EC 2.7.11.18]
- Mylk4 (126501627): myosin light chain kinase family member 4 [K00907; EC 2.7.11.18]
- Mylk2 (126507021): myosin light chain kinase 2, skeletal/cardiac muscle [K00907; EC 2.7.11.18]
- Mylk (126512146): myosin light chain kinase, smooth muscle isoform X1 [K00907; EC 2.7.11.18]
- Pik3ca (126499173): phosphatidylinositol 4,5-bisphosphate 3-kinase catalytic subunit alpha isoform [K00922; EC 2.7.1.153]
- Pik3cb (126499912): phosphatidylinositol 4,5-bisphosphate 3-kinase catalytic subunit beta isoform isoform X1 [K00922; EC 2.7.1.153]
- Pik3cd (126508229): phosphatidylinositol 4,5-bisphosphate 3-kinase catalytic subunit delta isoform isoform X1 [K00922; EC 2.7.1.153]
- F2 (126489747): prothrombin [K01313; EC 3.4.21.5]
- Tbxas1 (126505273): thromboxane-A synthase isoform X1 [K01832; EC 5.3.99.5]
- Pik3r2 (126491758): phosphatidylinositol 3-kinase regulatory subunit beta [K02649]
- Pik3r3 (126494148): phosphatidylinositol 3-kinase regulatory subunit gamma [K02649]
- Pik3r1 (126512534): phosphatidylinositol 3-kinase regulatory subunit alpha isoform X1 [K02649]
- Vwf (126514861): von Willebrand factor [K03900]
- Fga (126511572): fibrinogen alpha chain [K03903]
- Fgb (126511581): fibrinogen beta chain [K03904]
- Fgg (126511584): fibrinogen gamma chain [K03905]
- F2r (126508543): coagulation factor II (thrombin) receptor [K03914]
- F2rl3 (126492215): coagulation factor II (thrombin) receptor-like 3 [K04236]
- Ptgir (126494798): prostacyclin receptor [K04263]
- Tbxa2r (126489313): thromboxane A2 receptor [K04264]
- P2ry1 (126504935): P2Y purinoceptor 1 [K04270]
- P2ry12 (126487451): P2Y purinoceptor 12 [K04298]
- Prkaca (126487741): cAMP-dependent protein kinase catalytic subunit alpha [K04345; EC 2.7.11.11]
- Prkacb (126512376): cAMP-dependent protein kinase catalytic subunit beta isoform X1 [K04345; EC 2.7.11.11]
- 126512697: cAMP-dependent protein kinase catalytic subunit alpha-like [K04345; EC 2.7.11.11]
- Rasgrp1 (126495464): RAS guanyl-releasing protein 1 [K04350]
- Rap1a (126495237): Ras-related protein Rap-1A [K04353]
- Mapk1 (126489023): mitogen-activated protein kinase 1 [K04371; EC 2.7.11.24]
- Mapk3 (126515955): mitogen-activated protein kinase 3 [K04371; EC 2.7.11.24]
- Mapk12 (126492719): mitogen-activated protein kinase 12 isoform X1 [K04441; EC 2.7.11.24]
- Mapk11 (126492755): mitogen-activated protein kinase 11 isoform X1 [K04441; EC 2.7.11.24]
- Mapk13 (126501977): mitogen-activated protein kinase 13 isoform X1 [K04441; EC 2.7.11.24]
- Mapk14 (126502008): mitogen-activated protein kinase 14 isoform X1 [K04441; EC 2.7.11.24]
- Akt2 (126492538): RAC-beta serine/threonine-protein kinase [K04456; EC 2.7.11.1]
- Akt3 (126502126): RAC-gamma serine/threonine-protein kinase isoform X1 [K04456; EC 2.7.11.1]
- Akt1 (126509082): RAC-alpha serine/threonine-protein kinase [K04456; EC 2.7.11.1]
- Rhoa (126499773): transforming protein RhoA [K04513]
- 126500660: transforming protein RhoA isoform X1 [K04513]
- 126508779: transforming protein RhoA-like [K04513]
- 126513781: transforming protein RhoA-like isoform X1 [K04513]
- Rock1 (126505647): rho-associated protein kinase 1 isoform X1 [K04514; EC 2.7.11.39]
- Gnai3 (126487932): guanine nucleotide-binding protein G(i) subunit alpha [K04630]
- Gnai2 (126499907): guanine nucleotide-binding protein G(i) subunit alpha [K04630]
- Gnai1 (126500134): guanine nucleotide-binding protein G(i) subunit alpha [K04630]
- 126512093: guanine nucleotide-binding protein G(i) subunit alpha [K04630]
- 126508019: guanine nucleotide-binding protein G(s) subunit alpha [K04632]
- 126508023: guanine nucleotide-binding protein G(s) subunit alpha [K04632]
- 126510731: guanine nucleotide-binding protein G(q) subunit alpha [K04634]
- Gna13 (126514965): guanine nucleotide-binding protein subunit alpha-13 [K04639]
- Itpr1 (126490074): inositol 1,4,5-triphosphate receptor type 1 [K04958]
- Itpr2 (126515231): inositol 1,4,5-triphosphate receptor type 2 [K04959]
- Itpr3 (126499493): inositol 1,4,5-triphosphate receptor type 3 [K04960]
- P2rx1 (126514111): P2X purinoceptor 1 [K05215]
- Actg1 (126500538): actin, cytoplasmic 2 [K05692]
- 126505916: LOW QUALITY PROTEIN: actin-like [K05692]
- Actb (126514350): actin, cytoplasmic 1 [K05692]
- Fyn (126499043): tyrosine-protein kinase Fyn isoform X1 [K05703; EC 2.7.10.2]
- Src (126507045): proto-oncogene tyrosine-protein kinase Src [K05704; EC 2.7.10.2]
- Itgb1 (126488541): integrin beta-1 [K05719]
- Arhgap35 (126493318): rho GTPase-activating protein 35 [K05732]
- Lyn (126515585): tyrosine-protein kinase Lyn isoform X1 [K05854; EC 2.7.10.2]
- Syk (126502853): tyrosine-protein kinase SYK isoform X1 [K05855; EC 2.7.10.2]
- Plcb1 (126494829): 1-phosphatidylinositol 4,5-bisphosphate phosphodiesterase beta-1 isoform X1 [K05858; EC 3.1.4.11]
- Plcb4 (126496688): 1-phosphatidylinositol 4,5-bisphosphate phosphodiesterase beta-4 isoform X1 [K05858; EC 3.1.4.11]
- Plcb2 (126496753): 1-phosphatidylinositol 4,5-bisphosphate phosphodiesterase beta-2 isoform X1 [K05858; EC 3.1.4.11]
- Plcb3 (126498359): 1-phosphatidylinositol 4,5-bisphosphate phosphodiesterase beta-3 [K05858; EC 3.1.4.11]
- Plcg2 (126502936): 1-phosphatidylinositol 4,5-bisphosphate phosphodiesterase gamma-2 [K05859; EC 3.1.4.11]
- Prkci (126492706): protein kinase C iota type [K06069; EC 2.7.11.13]
- Col1a2 (126489505): collagen type I alpha [K06236]
- Col1a1 (126510326): collagen type I alpha [K06236]
- Gp5 (126512145): platelet glycoprotein V [K06260]
- Gp1ba (126514051): platelet glycoprotein Ib alpha chain [K06261]
- Gp1bb (126489025): platelet glycoprotein Ib beta chain [K06262]
- Gp9 (126515635): platelet glycoprotein IX [K06263]
- Gp6 (126495410): platelet glycoprotein VI [K06264]
- 126488330: serine/threonine-protein phosphatase PP1-alpha catalytic subunit-like [K06269; EC 3.1.3.16]
- 126488640: serine/threonine-protein phosphatase PP1-alpha catalytic subunit-like [K06269; EC 3.1.3.16]
- Ppp1cb (126494310): serine/threonine-protein phosphatase PP1-beta catalytic subunit [K06269; EC 3.1.3.16]
- Ppp1ca (126498518): serine/threonine-protein phosphatase PP1-alpha catalytic subunit [K06269; EC 3.1.3.16]
- Ppp1cc (126511688): serine/threonine-protein phosphatase PP1-gamma catalytic subunit isoform X1 [K06269; EC 3.1.3.16]
- Ppp1r12a (126497496): protein phosphatase 1 regulatory subunit 12A [K06270]
- Tln2 (126490749): talin-2 isoform X1 [K06271]
- Tln1 (126509835): talin-1 [K06271]
- Vasp (126490995): vasodilator-stimulated phosphoprotein [K06274]
- 126496491: low affinity immunoglobulin gamma Fc region receptor III-like [K06472]
- 126496539: low affinity immunoglobulin gamma Fc region receptor III-like [K06472]
- Fcgr2a (126511151): low affinity immunoglobulin gamma Fc region receptor II-a [K06472]
- Itga2b (126510551): integrin alpha 2B [K06476]
- Itga2 (126507958): integrin alpha 2 [K06481]
- Itgb3 (126487550): integrin beta-3 isoform X1 [K06493]
- Lcp2 (126499466): lymphocyte cytosolic protein 2 [K07361]
- Btk (126493562): tyrosine-protein kinase BTK [K07370; EC 2.7.10.2]
- Prkg1 (126511287): cGMP-dependent protein kinase 1 isoform X1 [K07376; EC 2.7.11.12]
- Arhgef12 (126487351): rho guanine nucleotide exchange factor 12 isoform X1 [K07532]
- Rap1b (126515662): Ras-related protein Rap-1B [K07836]
- Fcer1g (126502208): high affinity immunoglobulin epsilon receptor subunit gamma [K07983]
- Adcy1 (126500995): adenylate cyclase type 1 [K08041; EC 4.6.1.1]
- Adcy2 (126503179): adenylate cyclase type 2 [K08042; EC 4.6.1.1]
- Adcy3 (126490736): adenylate cyclase type 3 isoform X1 [K08043; EC 4.6.1.1]
- Adcy4 (126490851): adenylate cyclase type 4 isoform X1 [K08044; EC 4.6.1.1]
- Adcy5 (126512151): adenylate cyclase type 5 [K08045; EC 4.6.1.1]
- Adcy6 (126493775): adenylate cyclase type 6 [K08046; EC 4.6.1.1]
- Adcy7 (126487138): adenylate cyclase type 7 isoform X1 [K08047; EC 4.6.1.1]
- Adcy8 (126503596): adenylate cyclase type 8 [K08048; EC 4.6.1.1]
- Adcy9 (126492532): adenylate cyclase type 9 isoform X1 [K08049; EC 4.6.1.1]
- Snap23 (126496708): synaptosomal-associated protein 23 [K08508]
- Vamp8 (126494199): vesicle-associated membrane protein 8 [K08512]
- Adamts13 (126509437): A disintegrin and metalloproteinase with thrombospondin motifs 13 isoform X1 [K08627; EC 3.4.24.87]
- Gucy1a2 (126491155): guanylate cyclase soluble subunit alpha-2 [K12318; EC 4.6.1.2]
- Gucy1a1 (126511597): guanylate cyclase soluble subunit alpha-1 [K12318; EC 4.6.1.2]
- 126507598: guanylate cyclase soluble subunit beta-2-like [K12319; EC 4.6.1.2]
- Gucy1b1 (126511607): guanylate cyclase soluble subunit beta-1 [K12319; EC 4.6.1.2]
- Arhgef1 (126491420): rho guanine nucleotide exchange factor 1 isoform X1 [K12330]
- Rasgrp2 (126498235): RAS guanyl-releasing protein 2 [K12361]
- 126507643: myosin regulatory light chain 12B-like [K12757]
- 126516047: myosin regulatory light chain 12B isoform X1 [K12757]
- Nos3 (126489431): nitric oxide synthase, endothelial [K13242; EC 1.14.13.39]
- 126504218: calcium release-activated calcium channel protein 1 [K16056]
- Stim1 (126488818): stromal interaction molecule 1 isoform X1 [K16059]
- Pla2g4c (126494649): cytosolic phospholipase A2 gamma isoform X1 [K16342; EC 3.1.1.4]
- Pla2g4d (126495156): cytosolic phospholipase A2 delta [K16342; EC 3.1.1.4]
- Pla2g4b (126495559): cytosolic phospholipase A2 beta isoform X1 [K16342; EC 3.1.1.4]
- Pla2g4e (126496837): cytosolic phospholipase A2 epsilon isoform X1 [K16342; EC 3.1.1.4]
- Pla2g4f (126496849): cytosolic phospholipase A2 zeta isoform X1 [K16342; EC 3.1.1.4]
- Pla2g4a (126514185): cytosolic phospholipase A2 [K16342; EC 3.1.1.4]
- Fermt3 (126498335): kindlin 3 [K17084]
- Rock2 (126501334): rho-associated protein kinase 2 isoform X1 [K17388; EC 2.7.11.39]
- Apbb1ip (126507887): amyloid beta A4 precursor protein-binding family B member 1-interacting protein [K17704]
- Prkcz (126508139): protein kinase C zeta type isoform X1 [K18952; EC 2.7.11.13]
- Prkg2 (126506457): cGMP-dependent protein kinase 2 isoform X1 [K19477; EC 2.7.11.12]
- Col3a1 (126511814): collagen type III alpha [K19720]
- Pik3cg (126488669): phosphatidylinositol 4,5-bisphosphate 3-kinase catalytic subunit gamma isoform [K21289; EC 2.7.1.153]
- Pik3r5 (126514078): phosphoinositide 3-kinase regulatory subunit 5 isoform X1 [K21290]
- Pik3r6 (126514142): phosphoinositide 3-kinase regulatory subunit 6 [K21290]
